Organism: Leptobrachium leishanense. Proteins placed by automatic annotation (unreviewed entries).

Sub-pathway: 5,6,7,8-tetrahydrofolate from 7,8-dihydrofolate
Step 1 of 1: dihydrofolate reductase (EC 1.5.1.3). Genes: ENSLLEG00000000640.1 (A0A8C5LQS8), ENSLLEG00000004820.1 (A0A8C5P9X6)
  (6S)-5,6,7,8-tetrahydrofolate + NADP(+) = 7,8-dihydrofolate + NADPH + H(+) [RHEA:15009]

Pathway: tetrahydrofolate biosynthesis (cofactor biosynthesis) in Leptobrachium leishanense.
